Thiamine diphosphate biosynthesis in Knoellia koreensis

Class: Cofactor biosynthesis. Proteins placed by automatic annotation (unreviewed entries).

Sub-pathway: 4-amino-2-methyl-5-diphosphomethylpyrimidine from 5-amino-1-(5-phospho-D-ribosyl)imidazole
Step 2 of 3: hydroxymethylpyrimidine kinase (EC 2.7.1.49); phosphooxymethylpyrimidine kinase (EC 2.7.4.7). Genes: thiD (HJG52_00735, A0A849HD12)
  4-amino-5-hydroxymethyl-2-methylpyrimidine + ATP = 4-amino-2-methyl-5-(phosphooxymethyl)pyrimidine + ADP + H(+) [RHEA:23096]
  4-amino-2-methyl-5-(phosphooxymethyl)pyrimidine + ATP = 4-amino-2-methyl-5-(diphosphooxymethyl)pyrimidine + ADP [RHEA:19893]

Sub-pathway: 4-methyl-5-(2-phosphoethyl)-thiazole from 5-(2-hydroxyethyl)-4-methylthiazole
Step 1 of 1: hydroxyethylthiazole kinase (EC 2.7.1.50). Genes: thiM (HJG52_00745, A0A849H9C6)
  5-(2-hydroxyethyl)-4-methylthiazole + ATP = 4-methyl-5-(2-phosphooxyethyl)-thiazole + ADP + H(+) [RHEA:24212]

Sub-pathway: thiamine phosphate from 4-amino-2-methyl-5-diphosphomethylpyrimidine and 4-methyl-5-(2-phosphoethyl)-thiazole
Step 1 of 1: thiamine phosphate synthase (EC 2.5.1.3). Genes: thiE (HJG52_00740, A0A849HCY4)
  2-[(2R,5Z)-2-carboxy-4-methylthiazol-5(2H)-ylidene]ethyl phosphate + 4-amino-2-methyl-5-(diphosphooxymethyl)pyrimidine + 2 H(+) = thiamine phosphate + CO2 + diphosphate [RHEA:47844]
  2-(2-carboxy-4-methylthiazol-5-yl)ethyl phosphate + 4-amino-2-methyl-5-(diphosphooxymethyl)pyrimidine + 2 H(+) = thiamine phosphate + CO2 + diphosphate [RHEA:47848]
  4-methyl-5-(2-phosphooxyethyl)-thiazole + 4-amino-2-methyl-5-(diphosphooxymethyl)pyrimidine + H(+) = thiamine phosphate + diphosphate [RHEA:22328]

Sub-pathway: thiamine diphosphate from thiamine phosphate
Step 1 of 1: thiamine-phosphate kinase (EC 2.7.4.16). Genes: thiL (HJG52_06430, A0A849HH89)
  thiamine phosphate + ATP = thiamine diphosphate + ADP [RHEA:15913]
